Organism: Paenalkalicoccus suaedae M4U3P1, genome GCF_006965545.2 (Bacilli); 5 of 7 orthologous groups of one pathway present.

- Dcd, dCTP deaminase (COG0717; EC 3.5.4.13): FLK61_RS02165 (WP_176007904.1, 181 aa)
  dCTP + H2O + H(+) = dUTP + NH4(+)
- Dut, dUTP pyrophosphatase (dUTPase) (COG0756; EC 3.6.1.23): FLK61_RS13900 (WP_176009990.1, 148 aa)
  dUTP + H2O = dUMP + diphosphate + H(+)
- Dut2, Dimeric dUTPase (COG4508; EC 3.6.1.23): FLK61_RS12115 (WP_176009710.1, 212 aa)
  dUTP + H2O = dUMP + diphosphate + H(+)
- ThyA, Thymidylate synthase (COG0207; EC 2.1.1.45): FLK61_RS15015 (WP_249777743.1, 316 aa)
  dUMP + (6R)-5,10-methylene-5,6,7,8-tetrahydrofolate = 7,8-dihydrofolate + dTMP
- Tmk, Thymidylate kinase (COG0125; EC 2.7.4.9): FLK61_RS00610 (WP_176007638.1, 213 aa)
  dTMP + ATP = dTDP + ADP
Not found in this genome: NrdD (COG1328), ThyX (COG1351)

Pathway or system: Thymidylate biosynthesis.
